RNA processing > messenger ribonucleoparticle (mRNP) export > TREX/THO mRNP trafficking complex > mRNA export adaptor activities > mRNA-binding adaptor (ALY/Tho4)
Anthoceros agrestis, MapMan bin assignment (PLAZA 5.0)

Identifier: 16.10.1.2.1
Parent bin: RNA processing > messenger ribonucleoparticle (mRNP) export > TREX/THO mRNP trafficking complex > mRNA export adaptor activities

Genes assigned to this bin (1):
- AagrBONN_evm.TU.Sc2ySwM_344.239
